Methylglyoxal Metabolism in Acinetobacter bohemicus ANC 3994
Subsystem of EMBL GEMs Acinetobacter bohemicus ANC 3994, a genome-scale metabolic model of Acinetobacter bohemicus ANC 3994. It holds 6 reactions and 7 genes.
The model file names no subsystems; reactions are grouped by the subsystem or pathway that their identifiers have in BiGG, VMH, KEGG or MetaCyc, so a group may be only a fragment of its pathway.

reaction | equation | compartment | EC | gene rule | PMID
Methylglyoxal synthase | Dihydroxyacetone phosphate => Methylglyoxal + Phosphate | cytosol | 4.2.3.3 | WP_004651331.1 (can also be spontaneous) | -
Aldose reductase (methylglyoxal) | H+ + Methylglyoxal + NADPH => Acetol + NADP+ | cytosol | 1.1.1.- | WP_004648612.1 | -
D-Lactaldehyde:NAD+ 1-oxidoreductase | H+ + Methylglyoxal + NADH => D-Lactaldehyde + NAD+ | cytosol | 1.1.1.79 | WP_004651530.1 | -
L-Lactaldehyde:NADP+ 1-oxidoreductase | H+ + Methylglyoxal + NADPH => L-Lactaldehyde + NADP+ | cytosol | 1.2.1.49 | WP_034697334.1 | -
Lactoylglutathione lyase | Reduced glutathione + Methylglyoxal => (R)-S-Lactoylglutathione | cytosol | 4.4.1.5 | WP_004648449.1 | -
Hydroxyacylglutathione hydrolase | H2O + (R)-S-Lactoylglutathione => Reduced glutathione + H+ + D-Lactate | cytosol | 3.1.2.6 | WP_004648670.1 or WP_004649258.1 | -

Genes: WP_004648612.1, WP_004648670.1, WP_004649258.1, WP_004651530.1, WP_034697334.1, WP_004648449.1, WP_004651331.1